AGORA2 Herbaspirillum huttiense subsp putei IAM 15032: NAD metabolism
Organism: Herbaspirillum huttiense subsp putei IAM 15032
16 reactions and 19 genes.
Reactions are grouped by the subsystem they have in other AGORA2 strains.

1. L-aspartate oxidase (ASPO1), EC 1.4.3.16
   L-aspartate + H2O + O2 → Hydrogen peroxide + Ammonium + Oxaloacetate  (cytoplasm)
   Genes: Herbaspirillum_huttiense_subsp_putei_IAM_15032__.RAST.CDS.673 or Herbaspirillum_huttiense_subsp_putei_IAM_15032__.RAST.CDS.672
   MetaNetX MNXR81763

2. L-aspartate oxidase (ASPO5), EC 1.4.3.16
   L-aspartate + Fumarate → H+ + Iminoaspartate + Succinate  (cytoplasm)

3. quinolinate synthase (QULNS), EC 4.1.99.-
   Dihydroxyacetone phosphate + Iminoaspartate → 2 H2O + phosphate + quinolinate(2-)  (cytoplasm)
   Genes: Herbaspirillum_huttiense_subsp_putei_IAM_15032__.RAST.CDS.3179
   MetaNetX MNXR84092

4. Nicotinate-Nucleotide Diphosphorylase (Carboxylating) (NNDPR), EC 2.4.2.19
   2 H+ + 5-Phospho-alpha-D-ribose 1-diphosphate + quinolinate(2-) → CO2 + Nicotinate D-ribonucleotide + Diphosphate  (cytoplasm)
   Genes: Herbaspirillum_huttiense_subsp_putei_IAM_15032__.RAST.CDS.5349 or Herbaspirillum_huttiense_subsp_putei_IAM_15032__.RAST.CDS.3178
   Rhea 12736; KEGG R03348; MetaNetX MNXR101980

5. Nicotinate-Nucleotide Adenylyltransferase (NNATr), EC 2.7.7.1, 2.7.7.18
   ATP + H+ + Nicotinate D-ribonucleotide → Deamino-NAD+ + Diphosphate  (cytoplasm)
   Genes: Herbaspirillum_huttiense_subsp_putei_IAM_15032__.RAST.CDS.4428
   Rhea 22863; KEGG R03005; MetaNetX MNXR101978

6. NAD synthase (nh3) (NADS1), EC 6.3.1.5, 6.3.5.1
   ATP + Deamino-NAD+ + Ammonium → AMP + H+ + NAD+ + Diphosphate  (cytoplasm)
   Genes: Herbaspirillum_huttiense_subsp_putei_IAM_15032__.RAST.CDS.4172 or Herbaspirillum_huttiense_subsp_putei_IAM_15032__.RAST.CDS.2925
   Rhea 21191; KEGG R00189; MetaNetX MNXR101897

7. NAD Synthase (Glutamine-Hydrolysing) (NADS2), EC 6.3.5.1
   ATP + Deamino-NAD+ + L-glutamine + H2O → AMP + L-glutamate + H+ + NAD+ + Diphosphate  (cytoplasm)
   Genes: Herbaspirillum_huttiense_subsp_putei_IAM_15032__.RAST.CDS.4172 or Herbaspirillum_huttiense_subsp_putei_IAM_15032__.RAST.CDS.2925
   Rhea 24387; KEGG R00257; MetaNetX MNXR97678

8. Nicotinate-nucleotide dimethylbenzimidazole phosphoribosyltransferase (NNDMBRT), EC 2.4.2.21
   5,6-Dimethylbenzimidazole + Nicotinate D-ribonucleotide → N1-(5-Phospho-alpha-D-ribosyl)-5,6-dimethylbenzimidazole + H+ + Nicotinate  (cytoplasm)
   Genes: Herbaspirillum_huttiense_subsp_putei_IAM_15032__.RAST.CDS.2861
   MetaNetX MNXR3837

9. NAPRTase (NAPRT), EC 2.4.2.11
   H+ + Nicotinate + 5-Phospho-alpha-D-ribose 1-diphosphate → Nicotinate D-ribonucleotide + Diphosphate  (cytoplasm)
   Genes: Herbaspirillum_huttiense_subsp_putei_IAM_15032__.RAST.CDS.2072 or Herbaspirillum_huttiense_subsp_putei_IAM_15032__.RAST.CDS.4171
   MetaNetX MNXR101910

10. Nicotinate D-Ribonucleotide Phosphohydrolase (NT5C), EC 3.1.3.-, 3.1.3.5
   H2O + Nicotinate D-ribonucleotide → Nicotinate D-ribonucleoside + phosphate  (cytoplasm)
   Genes: Herbaspirillum_huttiense_subsp_putei_IAM_15032__.RAST.CDS.4852
   Rhea 30938; KEGG R03346; MetaNetX MNXR102027

11. L-aspartate oxidase (ASPO6), EC 1.4.3.16
   L-aspartate + O2 → Hydrogen peroxide + H+ + Iminoaspartate  (cytoplasm)
   Genes: Herbaspirillum_huttiense_subsp_putei_IAM_15032__.RAST.CDS.672 or Herbaspirillum_huttiense_subsp_putei_IAM_15032__.RAST.CDS.673
   MetaNetX MNXR81767

12. NAD Kinase (NADK), EC 2.7.1.23
   ATP + NAD+ → ADP + H+ + NADP+  (cytoplasm)
   Genes: Herbaspirillum_huttiense_subsp_putei_IAM_15032__.RAST.CDS.3404
   Rhea 18632; KEGG R00104; MetaNetX MNXR101882

13. NAD kinase (dTTP) (NADK2), EC 2.7.1.23
   dTTP + NAD+ → dTDP + H+ + NADP+  (cytoplasm)
   Genes: Herbaspirillum_huttiense_subsp_putei_IAM_15032__.RAST.CDS.3404
   MetaNetX MNXR94325

14. nicotinamide-nucleotide adenylyltransferase (NMNAT), EC 2.7.7.1, 2.7.7.18
   ATP + H+ + NMN → NAD+ + Diphosphate  (cytoplasm)
   Genes: Herbaspirillum_huttiense_subsp_putei_IAM_15032__.RAST.CDS.4173
   Rhea 21363; KEGG R00137; MetaNetX MNXR95841

15. nicotinamidase (NNAM), EC 3.5.1.19
   H2O + Nicotinamide → Nicotinate + Ammonium  (cytoplasm)
   Genes: Herbaspirillum_huttiense_subsp_putei_IAM_15032__.RAST.CDS.4170
   MetaNetX MNXR83458

16. NAD(P) transhydrogenase (B-specific) (THD1), EC 1.6.1.1
   NAD+ + NADPH ⇌ NADH + NADP+  (cytoplasm)
   Genes: Herbaspirillum_huttiense_subsp_putei_IAM_15032__.RAST.CDS.2760 or Herbaspirillum_huttiense_subsp_putei_IAM_15032__.RAST.CDS.3223 or Herbaspirillum_huttiense_subsp_putei_IAM_15032__.RAST.CDS.2758 or Herbaspirillum_huttiense_subsp_putei_IAM_15032__.RAST.CDS.2757
   MetaNetX MNXR3771

Genes: Herbaspirillum_huttiense_subsp_putei_IAM_15032__.RAST.CDS.673, Herbaspirillum_huttiense_subsp_putei_IAM_15032__.RAST.CDS.672, Herbaspirillum_huttiense_subsp_putei_IAM_15032__.RAST.CDS.3404, Herbaspirillum_huttiense_subsp_putei_IAM_15032__.RAST.CDS.4172, Herbaspirillum_huttiense_subsp_putei_IAM_15032__.RAST.CDS.2925, Herbaspirillum_huttiense_subsp_putei_IAM_15032__.RAST.CDS.2072, Herbaspirillum_huttiense_subsp_putei_IAM_15032__.RAST.CDS.4171, Herbaspirillum_huttiense_subsp_putei_IAM_15032__.RAST.CDS.4173, Herbaspirillum_huttiense_subsp_putei_IAM_15032__.RAST.CDS.4170, Herbaspirillum_huttiense_subsp_putei_IAM_15032__.RAST.CDS.4428, Herbaspirillum_huttiense_subsp_putei_IAM_15032__.RAST.CDS.2861, Herbaspirillum_huttiense_subsp_putei_IAM_15032__.RAST.CDS.5349, Herbaspirillum_huttiense_subsp_putei_IAM_15032__.RAST.CDS.3178, Herbaspirillum_huttiense_subsp_putei_IAM_15032__.RAST.CDS.4852, Herbaspirillum_huttiense_subsp_putei_IAM_15032__.RAST.CDS.3179, Herbaspirillum_huttiense_subsp_putei_IAM_15032__.RAST.CDS.2760, Herbaspirillum_huttiense_subsp_putei_IAM_15032__.RAST.CDS.3223, Herbaspirillum_huttiense_subsp_putei_IAM_15032__.RAST.CDS.2758, Herbaspirillum_huttiense_subsp_putei_IAM_15032__.RAST.CDS.2757